Organism: Pisum sativum
Source: MapMan bin assignment (PLAZA 5.0)

Genes assigned to this bin (1):
- Psat6g073400

MapMan bin: Carbohydrate metabolism > starch metabolism > granule initiation > initiation factor (PTST3)
Identifier: 3.2.1.2
Parent bin: Carbohydrate metabolism > starch metabolism > granule initiation
